UDP-N-acetyl-alpha-D-glucosamine biosynthesis in Luteimonas viscosa

Class: Nucleotide-sugar biosynthesis. Proteins placed by automatic annotation (unreviewed entries).

Sub-pathway: UDP-N-acetyl-alpha-D-glucosamine from N-acetyl-alpha-D-glucosamine 1-phosphate
Step 1 of 1: UDP-N-acetylglucosamine diphosphorylase (EC 2.7.7.23); glucosamine-1-phosphate N-acetyltransferase (EC 2.3.1.157). Genes: glmU (FZO89_07410, A0A5D4XNE7)
  N-acetyl-alpha-D-glucosamine 1-phosphate + UTP + H(+) = UDP-N-acetyl-alpha-D-glucosamine + diphosphate [RHEA:13509]
  alpha-D-glucosamine 1-phosphate + acetyl-CoA = N-acetyl-alpha-D-glucosamine 1-phosphate + CoA + H(+) [RHEA:13725]
